EMBL GEMs Vibrio sonorensis CAIM 1076: Histidine metabolism
Organism: Vibrio sonorensis CAIM 1076
14 reactions and 11 genes.
The model file names no subsystems; reactions are grouped by the subsystem or pathway that their identifiers have in BiGG, VMH, KEGG or MetaCyc, so a group may be only a fragment of its pathway.

1. Allantoate amidinohydrolase  reversible, EC 3.5.3.4
   Allantoate + H2O <-> (-)-Ureidoglycolate + Urea  (cytosol)

2. Phosphoribosylpyrophosphate synthetase, EC 2.7.6.1
   ATP + Alpha-D-Ribose 5-phosphate <-> AMP + H+ + 5-Phospho-alpha-D-ribose 1-diphosphate  (cytosol)
   Genes: WP_070967123.1

3. ATP phosphoribosyltransferase, EC 2.4.2.17
   ATP + 5-Phospho-alpha-D-ribose 1-diphosphate -> Diphosphate + 1-(5-Phosphoribosyl)-ATP  (cytosol)
   Genes: WP_070963040.1

4. Phosphoribosyl-ATP pyrophosphatase, EC 3.6.1.31
   H2O + 1-(5-Phosphoribosyl)-ATP -> H+ + Diphosphate + 1-(5-Phosphoribosyl)-AMP  (cytosol)
   Genes: WP_070963046.1

5. Phosphoribosyl-AMP cyclohydrolase, EC 3.5.4.19
   H2O + 1-(5-Phosphoribosyl)-AMP -> 1-(5-Phosphoribosyl)-5-[(5-phosphoribosylamino)methylideneamino]imidazole-4-carboxamide  (cytosol)
   Genes: WP_070963046.1

6. 1-(5-phosphoribosyl)-5-[(5-phosphoribosylamino)methylideneamino)imidazole-4-carboxamide isomerase, EC 5.3.1.16
   1-(5-Phosphoribosyl)-5-[(5-phosphoribosylamino)methylideneamino]imidazole-4-carboxamide <-> 5-[(5-phospho-1-deoxyribulos-1-ylamino)methylideneamino]-1-(5-phosphoribosyl)imidazole-4-carboxamide  (cytosol)
   Genes: WP_070963044.1

7. Imidazole-glycerol-3-phosphate synthase, EC 4.1.3.-
   L-Glutamine + 5-[(5-phospho-1-deoxyribulos-1-ylamino)methylideneamino]-1-(5-phosphoribosyl)imidazole-4-carboxamide -> 5-Amino-1-(5-Phospho-D-ribosyl)imidazole-4-carboxamide + D-erythro-1-(Imidazol-4-yl)glycerol 3-phosphate + L-Glutamate + H+  (cytosol)
   Genes: WP_070963043.1 and WP_070963045.1

8. Imidazoleglycerol-phosphate dehydratase, EC 4.2.1.19
   D-erythro-1-(Imidazol-4-yl)glycerol 3-phosphate -> H2O + 3-(Imidazol-4-yl)-2-oxopropyl phosphate  (cytosol)
   Genes: WP_070963042.1

9. Histidinol-phosphate transaminase, EC 2.6.1.9
   L-Glutamate + 3-(Imidazol-4-yl)-2-oxopropyl phosphate -> 2-Oxoglutarate + L-Histidinol phosphate  (cytosol)

10. Histidinol-phosphatase, EC 3.1.3.15
   H2O + L-Histidinol phosphate -> L-Histidinol + Phosphate  (cytosol)
   Genes: WP_070963042.1 or WP_070965851.1

11. Histidinol dehydrogenase, EC 1.1.1.23
   H2O + L-Histidinol + 2 NAD+ -> 3 H+ + L-Histidine + 2 NADH  (cytosol)
   Genes: WP_070963041.1

12. Histidase r, EC 4.3.1.3
   L-Histidine -> Ammonium + Urocanate  (cytosol)

13. Urocanase, EC 4.2.1.49
   H2O + Urocanate -> 4-Imidazolone-5-propanoate  (cytosol)
   Genes: WP_070970982.1

14. Imidazolonepropionase, EC 3.5.2.7
   H2O + 4-Imidazolone-5-propanoate -> H+ + N-Formimidoyl-L-glutamate  (cytosol)
   Genes: WP_084659952.1